Mannan Metabolism in Streptomyces flavovariabilis NRRL B 16367
Subsystem of EMBL GEMs Streptomyces flavovariabilis NRRL B 16367, a genome-scale metabolic model of Streptomyces flavovariabilis NRRL B 16367. It holds 3 reactions and 1 gene.
The model file names no subsystems; reactions are grouped by the subsystem or pathway that their identifiers have in BiGG, VMH, KEGG or MetaCyc, so a group may be only a fragment of its pathway.

- H2O + Mannotetraose → D-Mannose + Mannotriose (beta-1,4) in the cytosol. Mannase, encoded by WP_031134488.1.
- H2O + Mannotriose (beta-1,4) → D-Mannose + Mannobiose (beta-1,4) in the cytosol. Mannase, encoded by WP_031134488.1.
- H2O + Mannobiose (beta-1,4) → 2 D-Mannose in the cytosol. Mannase, encoded by WP_031134488.1.